Pyridoxal 5'-phosphate salvage in Spirosoma sordidisoli

Class: Cofactor metabolism. Proteins placed by automatic annotation (unreviewed entries).

Sub-pathway: pyridoxal 5'-phosphate from pyridoxine 5'-phosphate
Step 1 of 1: pyridoxal 5'-phosphate synthase (EC 1.4.3.5). Genes: pdxH (EQG79_05460, A0A4Q2UPD6)
  pyridoxine 5'-phosphate + O2 = pyridoxal 5'-phosphate + H2O2 [RHEA:15149]
  pyridoxamine 5'-phosphate + O2 + H2O = pyridoxal 5'-phosphate + H2O2 + NH4(+) [RHEA:15817]
